Pathway: Nicotinate and nicotinamide metabolism - Alysiella crassa
KEGG pathway acrs00760
Organism: Alysiella crassa (Prokaryotes > Bacteria > Betaproteobacteria > Alysiella)
The steps and any description are KEGG's general ones. This genome's genes are matched to them by orthology.
Class: Metabolism > Metabolism of cofactors and vitamins

## Reactions
* Nicotinate D-ribonucleotide <=> Deamino-NAD+. ATP + Nicotinate D-ribonucleotide <=> Diphosphate + Deamino-NAD+ (R03005, EC 2.7.7.18). Catalysed by nicotinate-nucleotide adenylyltransferase: nadD (LVJ80_04380).
* Deamino-NAD+ => NAD+. ATP + Deamino-NAD+ + Ammonia <=> AMP + Diphosphate + NAD+ (R00189, EC 6.3.1.5). Catalysed by NAD+ synthase: nadE (LVJ80_02770).
* Succinate semialdehyde => Succinate. Succinate semialdehyde + NAD+ + H2O <=> Succinate + NADH + H+ (R00713, EC 1.2.1.16). Catalysed by succinate-semialdehyde dehydrogenase / glutarate-semialdehyde dehydrogenase: LVJ80_06510.
* Succinate semialdehyde => Succinate. Succinate semialdehyde + NADP+ + H2O <=> Succinate + NADPH + H+ (R00714, EC 1.2.1.16, 1.2.1.79). Catalysed by succinate-semialdehyde dehydrogenase / glutarate-semialdehyde dehydrogenase: LVJ80_06510.
* Nicotinate D-ribonucleotide => Nicotinate D-ribonucleoside. Nicotinate D-ribonucleotide + H2O <=> Nicotinate D-ribonucleoside + Orthophosphate (R03346, EC 3.1.3.5). Catalysed by 5'/3'-nucleotidase: surE (LVJ80_10665).
* Nicotinamide => Nicotinate. Nicotinamide + H2O <=> Nicotinate + Ammonia (R01268, EC 3.5.1.19). Catalysed by nicotinamidase/pyrazinamidase: LVJ80_03020.
* Nicotinamide D-ribonucleotide <=> NAD+. ATP + Nicotinamide D-ribonucleotide <=> Diphosphate + NAD+ (R00137, EC 2.7.7.18). Catalysed by nicotinate-nucleotide adenylyltransferase: nadD.
* NAD+ => NADP+. ATP + NAD+ <=> ADP + NADP+ (R00104, EC 2.7.1.23). Catalysed by NAD+ kinase: LVJ80_06370.
* Nicotinamide D-ribonucleotide => Nicotinamide-beta-riboside. Nicotinamide D-ribonucleotide + H2O <=> Nicotinamide-beta-riboside + Orthophosphate (R02323, EC 3.1.3.5). Catalysed by 5'/3'-nucleotidase: surE.

## Compounds on the reference map, across all species
NAD+; NADP+; Pyruvate; Succinate; L-Aspartate; Glycerone phosphate; Fumarate; Nicotinamide; Propanoate; Succinate semialdehyde; Nicotinate; 4-Aminobutanoate; Nicotinamide D-ribonucleotide; Nicotine; Deamino-NAD+; 2,3-Dimethylmaleate; 6-Hydroxynicotinate; (S)-6-Hydroxynicotine; 2,5-Dihydroxypyridine; Nicotinate D-ribonucleotide; 6-Hydroxypseudooxynicotine; Maleic acid; Maleamate; Methylitaconate; 1-Methylnicotinamide; 2-Methyleneglutarate; (R)-6-Hydroxynicotine; 2,6-Dihydroxypyridine; Nicotinamide-beta-riboside; 2,3,6-Trihydroxypyridine; (2R,3S)-2,3-Dimethylmalate; Quinolinate; 6-Oxo-1,4,5,6-tetrahydronicotinate; Nicotinurate; Iminoaspartate; Nicotinate D-ribonucleoside; N1-Methyl-2-pyridone-5-carboxamide; N1-Methyl-4-pyridone-5-carboxamide; 1-Methylpyrrolinium; 2,6-Dihydroxynicotinate; 2,6-Dihydroxypseudooxynicotine; 4-Methylaminobutyrate; 2,6-Dihydroxy-N-methylmyosmine; Blue pigment; 2-Formylglutarate; (R)-Nicotine; (S)-2-(Hydroxymethyl)glutarate; N-Formylmaleamic acid; 4-Oxo-1-(3-pyridyl)-1-butanone; 3-Succinoylpyridine; 6-Hydroxy-3-succinoylpyridine; Pseudooxynicotine; 3,3'-Bipyridine-2,2',5,5',6,6'-hexol; 5-(N-Methyl-4,5-dihydro-1H-pyrrol-2-yl)pyridin-2-ol; N-Methylmyosmine

## Related pathways
* Citrate cycle (TCA cycle); Alanine, aspartate and glutamate metabolism; Tryptophan metabolism; Pyruvate metabolism; C5-Branched dibasic acid metabolism
